Organism: Roseivivax isoporae LMG 25204. Proteins placed by automatic annotation (unreviewed entries).

Sub-pathway: heme A from heme O
Step 1 of 1: heme a synthase (EC 1.17.99.9). Genes: ctaA (RISW2_13530, X7F682)
  Fe(II)-heme o + 2 A + H2O = Fe(II)-heme a + 2 AH2 [RHEA:63388]

Pathway: heme A biosynthesis (porphyrin-containing compound metabolism) in Roseivivax isoporae LMG 25204.
